Organism: Mesorhizobium australicum. Proteins placed by automatic annotation (unreviewed entries).

Sub-pathway: glycine from L-threonine
Step 1 of 2: L-threonine 3-dehydrogenase (EC 1.1.1.103). Genes: tdh (SAMN02982922_2285, A0A1X7NRH4)
  L-threonine + NAD(+) = (2S)-2-amino-3-oxobutanoate + NADH + H(+) [RHEA:13161]
Step 2 of 2: glycine C-acetyltransferase (EC 2.3.1.29). Genes: kbl (SAMN02982922_2283, A0A1X7NSN6)
  glycine + acetyl-CoA = (2S)-2-amino-3-oxobutanoate + CoA [RHEA:20736]

Pathway: L-threonine degradation via oxydo-reductase pathway (amino-acid degradation) in Mesorhizobium australicum.
